Phosphatidylethanolamine biosynthesis in Gellertiella hungarica

Class: Phospholipid metabolism. Proteins placed by automatic annotation (unreviewed entries).

Sub-pathway: phosphatidylethanolamine from CDP-diacylglycerol
Step 2 of 2: phosphatidylserine decarboxylase (EC 4.1.1.65). Genes: psd (GGR23_002788, A0A7W6J698)
  a 1,2-diacyl-sn-glycero-3-phospho-L-serine + H(+) = a 1,2-diacyl-sn-glycero-3-phosphoethanolamine + CO2 [RHEA:20828]
